One subsystem of Aliivibrio_sp__A37_bc81__testmultiplegenomes_RAST_fbamodel_SEED_model (TheMEMOLab/SalmonMicrobialGenomeAtlas_SMGA), a genome-scale metabolic model of Aliivibrio sp.: 3 reactions and 3 genes.
The model file names no subsystems; reactions are grouped by the subsystem or pathway that their identifiers have in BiGG, VMH, KEGG or MetaCyc, so a group may be only a fragment of its pathway.

1. UDP-N-acetylmuramate:L-alanine ligase (ADP-forming), EC 6.3.2.8
   ATP + L-Alanine + UDP-MurNAc => ADP + Phosphate + H+ + UDP-N-acetylmuramoyl-L-alanine  (cytosol_0)
   Genes: Aliivibrio_sp._A37_bc81__testmultiplegenomes.RAST.CDS.1682

2. UDP-N-acetylmuramoyl-L-alanine:D-glutamate ligase(ADP-forming), EC 6.3.2.9
   ATP + D-Glutamate + UDP-N-acetylmuramoyl-L-alanine => ADP + Phosphate + H+ + UDP-N-acetylmuramoyl-L-alanyl-D-glutamate  (cytosol_0)
   Genes: Aliivibrio_sp._A37_bc81__testmultiplegenomes.RAST.CDS.1685

3. glutamate racemase, EC 5.1.1.3
   L-Glutamate <=> D-Glutamate  (cytosol_0)
   Genes: Aliivibrio_sp._A37_bc81__testmultiplegenomes.RAST.CDS.1908

Genes: Aliivibrio_sp._A37_bc81__testmultiplegenomes.RAST.CDS.1682, Aliivibrio_sp._A37_bc81__testmultiplegenomes.RAST.CDS.1685, Aliivibrio_sp._A37_bc81__testmultiplegenomes.RAST.CDS.1908

Subsystem: D-Glutamine and D-glutamate metabolism